Clusters of the STRING functional association network
Organism: Arachis hypogaea

Protein IN CHLOROPLAST ATPASE BIOGENESIS, and Beta-carotene isomerase D27-like: A0A444WTE4, Ahy_B05g079599, Ahy_B04g069007, Ahy_A07g032897, Ahy_A04g021583
Mixed, incl. Protein HHL1-like, and Regulation of protein complex stability: A0A444WPU0, Ahy_B10g101676, Ahy_B10g104762, Ahy_B08g089926, Ahy_B06g079831, Ahy_B03g064375, Ahy_B03g066846, Ahy_B03g067356, Ahy_A10g050525, Ahy_A09g041631, Ahy_A08g037992, Ahy_A08g040587, Ahy_A07g034125, Ahy_A06g026239, Ahy_A06g027737, Ahy_A02g005623, Ahy_A02g006416
Mixed, incl. Protein HHL1-like, and Regulation of protein complex stability: A0A444WPU0, Ahy_B10g101676, Ahy_B10g104762, Ahy_B08g089926, Ahy_B06g079831, Ahy_B03g067356, Ahy_A10g050525, Ahy_A09g041631, Ahy_A08g040587, Ahy_A06g026239, Ahy_A02g005623, Ahy_A02g006416
Mixed, incl. Protein HHL1-like, and Regulation of protein complex stability: Ahy_B10g101676, Ahy_B08g089926, Ahy_B06g079831, Ahy_A10g050525, Ahy_A09g041631, Ahy_A08g040587, Ahy_A06g026239
Photosystem stoichiometry adjustment, and Membrane bending: Ahy_B03g064375, Ahy_B03g066846, Ahy_A08g037992, Ahy_A07g034125, Ahy_A06g027737
Mixed, incl. Protein of unknown function DUF4079, and Saccharopine dehydrogenase, NADP binding domain: Ahy_B10g104408, Ahy_B09g094581, Ahy_B06g081538, Ahy_B06g083481, Ahy_B06g084480, Ahy_B05g073846, Ahy_B05g078059, Ahy_B05g079115, Ahy_B03g062381, Ahy_B03g067664, Ahy_B03g067661, Ahy_B03g068668, Ahy_B02g057404, Ahy_A10g050320, Ahy_A06g027712, Ahy_A06g028673, Ahy_A06g029454, Ahy_A04g017077, Ahy_A03g016191, Ahy_A03g017050, Ahy_A02g007202, Ahy_A02g009710
Mixed, incl. Protein of unknown function DUF4079, and Cofactor assembly of complex C subunit B: Ahy_B09g094581, Ahy_B06g081538, Ahy_B06g084480, Ahy_B05g079115, Ahy_B03g062381, Ahy_B02g057404, Ahy_A06g027712, Ahy_A06g029454, Ahy_A04g017077, Ahy_A03g016191, Ahy_A03g017050, Ahy_A02g009710
Mixed, incl. Protein of unknown function DUF4079, and Cofactor assembly of complex C subunit B: Ahy_B09g094581, Ahy_B06g081538, Ahy_A06g029454, Ahy_A04g017077, Ahy_A03g017050, Ahy_A02g009710
Mixed, incl. Uncharacterised protein family Ycf49, and Cofactor assembly of complex C subunit B: Ahy_B06g084480, Ahy_B05g079115, Ahy_B03g062381, Ahy_B02g057404, Ahy_A06g027712, Ahy_A03g016191
Saccharopine dehydrogenase, NADP binding domain, and delta(3,5)-delta(2,4)-dienoyl-CoA isomerase activity: Ahy_B05g073846, Ahy_B03g067664, Ahy_B03g067661, Ahy_A10g050320, Ahy_A02g007202
Tripeptidyl-peptidase activity, and Peptidase M10A, catalytic domain: Ahy_B10g102092, Ahy_B02g059530, Ahy_A05g024573, Ahy_A03g016429, Ahy_A02g008778, Ahy_A01g002781
Mostly uncharacterized, incl. CP12 domain, and Photosystem I assembly: A0A444WNL0, A0A444WVB9, A0A444WVJ5, A0A444WVL9, A0A444WW96, Ahy_B10g101368, Ahy_B10g101384, Ahy_B10g102274, Ahy_B09g096040, Ahy_B09g097981, Ahy_B09g099146, Ahy_B09g099709, Ahy_B08g089635, Ahy_B08g092880, Ahy_B07g088301, Ahy_B06g080480, Ahy_B06g080675, Ahy_B06g084878, Ahy_B06g085150, Ahy_B06g085570, Ahy_B05g073851, Ahy_B05g073956, Ahy_B05g075801, Ahy_B05g076329, Ahy_B05g077810, Ahy_B03g062302, Ahy_B03g062821, Ahy_B03g066949, Ahy_B02g057472, Ahy_B02g061305, Ahy_B01g051559, Ahy_A10g050717, Ahy_A09g041528, Ahy_A09g041907, Ahy_A09g045182, Ahy_A09g045239, Ahy_A08g039721, Ahy_A07g031157, Ahy_A07g031626, Ahy_A07g034900, Ahy_A06g026971, Ahy_A06g027114, Ahy_A06g029836, Ahy_A06g030044, Ahy_A06g030423, Ahy_A05g021883, Ahy_A05g021956, Ahy_A05g022274, Ahy_A05g022549, Ahy_A05g025816, Ahy_A04g017340, Ahy_A03g010634, Ahy_A03g011152, Ahy_A03g015410, Ahy_A02g006635, Ahy_A02g009785, Ahy_A01g001303, Ahy_A01g001379, Ahy_A01g004203, Ahy_A01g004711
Mixed, incl. CP12 domain, and Photosystem I assembly: A0A444WNL0, A0A444WVB9, A0A444WVJ5, A0A444WVL9, A0A444WW96, Ahy_B10g102274, Ahy_B09g096040, Ahy_B09g097981, Ahy_B09g099146, Ahy_B09g099709, Ahy_B08g089635, Ahy_B08g092880, Ahy_B06g080480, Ahy_B06g080675, Ahy_B06g085570, Ahy_B05g073851, Ahy_B05g073956, Ahy_B05g075801, Ahy_B05g076329, Ahy_B05g077810, Ahy_B03g062302, Ahy_B03g062821, Ahy_B03g066949, Ahy_B02g057472, Ahy_B02g061305, Ahy_B01g051559, Ahy_A09g041528, Ahy_A09g041907, Ahy_A09g045182, Ahy_A09g045239, Ahy_A08g039721, Ahy_A07g031157, Ahy_A07g034900, Ahy_A06g026971, Ahy_A06g027114, Ahy_A06g030423, Ahy_A05g021883, Ahy_A05g021956, Ahy_A05g022274, Ahy_A05g022549, Ahy_A05g025816, Ahy_A04g017340, Ahy_A03g010634, Ahy_A03g011152, Ahy_A03g015410, Ahy_A02g006635, Ahy_A02g009785, Ahy_A01g001303, Ahy_A01g001379, Ahy_A01g004203, Ahy_A01g004711
Mostly uncharacterized, incl. CP12 domain, and Protein Thf1: A0A444WVB9, A0A444WVJ5, A0A444WVL9, A0A444WW96, Ahy_B10g102274, Ahy_B09g096040, Ahy_B09g097981, Ahy_B09g099709, Ahy_B08g089635, Ahy_B08g092880, Ahy_B06g080480, Ahy_B06g080675, Ahy_B06g085570, Ahy_B05g073851, Ahy_B05g073956, Ahy_B05g076329, Ahy_B05g077810, Ahy_B03g062302, Ahy_B03g062821, Ahy_B03g066949, Ahy_B02g057472, Ahy_B02g061305, Ahy_A09g041907, Ahy_A09g045182, Ahy_A09g045239, Ahy_A08g039721, Ahy_A07g031157, Ahy_A07g034900, Ahy_A06g026971, Ahy_A06g027114, Ahy_A06g030423, Ahy_A05g021883, Ahy_A05g021956, Ahy_A05g022274, Ahy_A05g025816, Ahy_A03g010634, Ahy_A03g011152, Ahy_A03g015410, Ahy_A02g006635, Ahy_A02g009785, Ahy_A01g001303, Ahy_A01g001379, Ahy_A01g004711
Mixed, incl. CP12 domain, and Protein Thf1: A0A444WVB9, A0A444WVJ5, A0A444WW96, Ahy_B10g102274, Ahy_B09g096040, Ahy_B09g097981, Ahy_B09g099709, Ahy_B08g092880, Ahy_B06g080675, Ahy_B06g085570, Ahy_B05g073851, Ahy_B05g077810, Ahy_B03g062302, Ahy_B03g062821, Ahy_B03g066949, Ahy_B02g057472, Ahy_B02g061305, Ahy_A09g041907, Ahy_A09g045182, Ahy_A09g045239, Ahy_A08g039721, Ahy_A07g031157, Ahy_A07g034900, Ahy_A06g027114, Ahy_A06g030423, Ahy_A05g025816, Ahy_A03g010634, Ahy_A03g011152, Ahy_A03g015410, Ahy_A02g009785, Ahy_A01g001379, Ahy_A01g004711
Mixed, incl. CP12 domain, and Protein Thf1: A0A444WVB9, A0A444WVJ5, A0A444WW96, Ahy_B10g102274, Ahy_B09g096040, Ahy_B09g097981, Ahy_B09g099709, Ahy_B08g092880, Ahy_B06g080675, Ahy_B06g085570, Ahy_B05g073851, Ahy_B05g077810, Ahy_B03g066949, Ahy_B02g057472, Ahy_B02g061305, Ahy_A09g041907, Ahy_A09g045182, Ahy_A09g045239, Ahy_A08g039721, Ahy_A07g034900, Ahy_A06g027114, Ahy_A06g030423, Ahy_A05g025816, Ahy_A03g015410, Ahy_A02g009785, Ahy_A01g001379, Ahy_A01g004711
Mixed, incl. Protein Thf1, and Protein CHAPERONE-LIKE PROTEIN OF POR1-like: A0A444WW96, Ahy_B09g097981, Ahy_B09g099709, Ahy_B08g092880, Ahy_B06g080675, Ahy_B06g085570, Ahy_B05g073851, Ahy_B03g066949, Ahy_B02g057472, Ahy_B02g061305, Ahy_A09g041907, Ahy_A09g045182, Ahy_A08g039721, Ahy_A06g030423, Ahy_A05g025816, Ahy_A03g015410, Ahy_A02g009785, Ahy_A01g004711
Mixed, incl. Protein CHAPERONE-LIKE PROTEIN OF POR1-like , and Protein Thf1: A0A444WW96, Ahy_B09g097981, Ahy_B09g099709, Ahy_B08g092880, Ahy_B06g085570, Ahy_B03g066949, Ahy_B02g057472, Ahy_A09g041907, Ahy_A09g045182, Ahy_A06g030423, Ahy_A03g015410, Ahy_A01g004711
Mixed, incl. Protein CHAPERONE-LIKE PROTEIN OF POR1-like , and Protein Thf1: Ahy_B09g099709, Ahy_B08g092880, Ahy_B03g066949, Ahy_B02g057472, Ahy_A09g041907, Ahy_A06g030423, Ahy_A01g004711
CP12 domain, and glyceraldehyde-3-phosphate dehydrogenase (NADP+) (phosphorylating) activity: A0A444WVB9, A0A444WVJ5, Ahy_B09g096040, Ahy_A07g034900, Ahy_A06g027114
Response to redox state, and Chloroplast import apparatus Tic20-like: Ahy_B03g062302, Ahy_B03g062821, Ahy_A07g031157, Ahy_A03g010634, Ahy_A03g011152
Mostly uncharacterized, incl. Chlororespiratory reduction 6, and Rubisco accumulation factor 1: A0A444WVL9, Ahy_B08g089635, Ahy_B06g080480, Ahy_B05g073956, Ahy_B05g076329, Ahy_A06g026971, Ahy_A05g021883, Ahy_A05g021956, Ahy_A05g022274, Ahy_A02g006635, Ahy_A01g001303
Mixed, incl. Rubisco accumulation factor 1, and PAM68-like: A0A444WVL9, Ahy_B06g080480, Ahy_B05g073956, Ahy_A06g026971, Ahy_A05g021956, Ahy_A02g006635
Mixed, incl. Chlororespiratory reduction 6: Ahy_B08g089635, Ahy_B05g076329, Ahy_A05g021883, Ahy_A05g022274, Ahy_A01g001303
Mixed, incl. Tab2-like, and Ycf54 protein: A0A444WNL0, Ahy_B09g099146, Ahy_B05g075801, Ahy_B01g051559, Ahy_A09g041528, Ahy_A05g022549, Ahy_A04g017340, Ahy_A01g004203
Plastid-lipid-associated protein: Ahy_B10g101368, Ahy_B10g101384, Ahy_B06g085150, Ahy_A10g050717, Ahy_A07g031626, Ahy_A06g030044
Mixed, incl. Glutamate carboxypeptidase 2-like, and Beta-lactamase superfamily domain: A0A444WNX7, Ahy_B10g104234, Ahy_B09g094640, Ahy_B08g090095, Ahy_B08g094194, Ahy_B05g074506, Ahy_B05g074525, Ahy_B05g076236, Ahy_B05g076472, Ahy_B04g069945, Ahy_B04g072268, Ahy_B03g064048, Ahy_B03g068389, Ahy_B01g053122, Ahy_A09g044502, Ahy_A07g034822, Ahy_A07g037428, Ahy_A06g026920, Ahy_A06g027486, Ahy_A06g030735, Ahy_A05g022041, Ahy_A05g022220, Ahy_A05g022335, Ahy_A05g023297, Ahy_A05g023453, Ahy_A04g018241, Ahy_A04g020110, Ahy_A03g016747, Ahy_A01g003363
Mixed, incl. Protein RETICULATA-related, and Phosphoenolpyruvate transport: A0A444WQU1, Ahy_B10g105665, Ahy_B09g096022, Ahy_B08g090302, Ahy_B08g093981, Ahy_B08g093983, Ahy_B07g086432, Ahy_B06g083130, Ahy_B05g074518, Ahy_B05g079156, Ahy_B04g072594, Ahy_B03g062802, Ahy_B03g066784, Ahy_B03g067640, Ahy_B01g051686, Ahy_B01g054441, Ahy_B01g054634, Ahy_B01g055889, Ahy_B01g055894, Ahy_A09g043457, Ahy_A09g045161, Ahy_A09g045265, Ahy_A09g046735, Ahy_A08g037495, Ahy_A08g039417, Ahy_A08g039410, Ahy_A08g040414, Ahy_A08g041076, Ahy_A08g041270, Ahy_A06g025877, Ahy_A06g028174, Ahy_A05g023458, Ahy_A04g018188, Ahy_A04g019634, Ahy_A03g014422, Ahy_A03g015998, Ahy_A02g005770, Ahy_A02g007995, Ahy_A01g001999, Ahy_A01g002316, Ahy_A01g002693, Ahy_A01g003123
Mixed, incl. Protein RETICULATA-related, and PGR5-like protein 1: A0A444WQU1, Ahy_B10g105665, Ahy_B09g096022, Ahy_B08g090302, Ahy_B08g093981, Ahy_B08g093983, Ahy_B06g083130, Ahy_B05g079156, Ahy_B04g072594, Ahy_B03g062802, Ahy_B03g066784, Ahy_B03g067640, Ahy_B01g051686, Ahy_B01g054441, Ahy_B01g055889, Ahy_A09g043457, Ahy_A09g045265, Ahy_A09g046735, Ahy_A08g037495, Ahy_A08g039417, Ahy_A08g039410, Ahy_A08g040414, Ahy_A08g041076, Ahy_A06g025877, Ahy_A04g018188, Ahy_A04g019634, Ahy_A03g014422, Ahy_A03g015998, Ahy_A02g005770, Ahy_A02g007995, Ahy_A01g002316, Ahy_A01g002693
Mixed, incl. PGR5-like protein 1, and Protein RETICULATA-related: A0A444WQU1, Ahy_B09g096022, Ahy_B08g090302, Ahy_B05g079156, Ahy_B03g067640, Ahy_B01g051686, Ahy_B01g054441, Ahy_B01g055889, Ahy_A09g043457, Ahy_A09g045265, Ahy_A09g046735, Ahy_A08g040414, Ahy_A08g041076, Ahy_A04g018188, Ahy_A03g015998, Ahy_A02g005770, Ahy_A02g007995, Ahy_A01g002316, Ahy_A01g002693
Mixed, incl. Glutamate carboxypeptidase 2-like, and Beta-lactamase superfamily domain: A0A444WNX7, Ahy_B10g104234, Ahy_B09g094640, Ahy_B08g090095, Ahy_B08g094194, Ahy_B05g074525, Ahy_B05g076236, Ahy_B05g076472, Ahy_B04g069945, Ahy_B04g072268, Ahy_B03g068389, Ahy_B01g053122, Ahy_A07g034822, Ahy_A06g026920, Ahy_A06g030735, Ahy_A05g022041, Ahy_A05g022220, Ahy_A05g022335, Ahy_A05g023297, Ahy_A05g023453, Ahy_A04g018241, Ahy_A03g016747, Ahy_A01g003363
Mixed, incl. PGR5-like protein 1, and Beta-carotene isomerase D27-like: A0A444WQU1, Ahy_B09g096022, Ahy_B08g090302, Ahy_B05g079156, Ahy_B03g067640, Ahy_B01g054441, Ahy_A09g045265, Ahy_A09g046735, Ahy_A08g041076, Ahy_A04g018188, Ahy_A03g015998, Ahy_A02g005770, Ahy_A01g002316, Ahy_A01g002693
Mixed, incl. Beta-carotene isomerase D27-like, and PGR5-like protein 1: Ahy_B09g096022, Ahy_B05g079156, Ahy_B01g054441, Ahy_A09g045265, Ahy_A09g046735, Ahy_A03g015998, Ahy_A01g002693
Mixed, incl. Metallocarboxypeptidase activity, and Folate receptor-like: A0A444WNX7, Ahy_B10g104234, Ahy_B09g094640, Ahy_B08g094194, Ahy_B05g074525, Ahy_B05g076236, Ahy_B04g069945, Ahy_B04g072268, Ahy_B01g053122, Ahy_A07g034822, Ahy_A06g026920, Ahy_A06g030735, Ahy_A05g022041, Ahy_A05g022335, Ahy_A05g023453, Ahy_A04g018241, Ahy_A01g003363
Mixed, incl. Metallocarboxypeptidase activity, and Folate receptor-like: A0A444WNX7, Ahy_B10g104234, Ahy_B09g094640, Ahy_B08g094194, Ahy_B05g076236, Ahy_B01g053122, Ahy_A06g026920, Ahy_A06g030735, Ahy_A05g022041, Ahy_A05g022335, Ahy_A05g023453, Ahy_A04g018241
Maltodextrin water dikinase, and Protein RETICULATA-related: Ahy_B10g105665, Ahy_B08g093981, Ahy_B08g093983, Ahy_B06g083130, Ahy_B04g072594, Ahy_B03g062802, Ahy_A08g037495, Ahy_A08g039417, Ahy_A08g039410, Ahy_A06g025877, Ahy_A03g014422
Maltodextrin water dikinase, and Phosphoglucan, water dikinase activity: Ahy_B10g105665, Ahy_B08g093983, Ahy_B06g083130, Ahy_A08g039410, Ahy_A06g025877
Phosphoenolpyruvate transport, and Protein LOW PSII ACCUMULATION 3: Ahy_B07g086432, Ahy_B01g054634, Ahy_A08g041270, Ahy_A06g028174, Ahy_A01g003123
Mixed, incl. Glycine betaine transport, and Vesicle fusion: Ahy_B09g097548, Ahy_B09g098339, Ahy_B08g094116, Ahy_A06g027816, Ahy_B06g086081, Ahy_B05g074172, Ahy_B04g071847, Ahy_B04g072079, Ahy_B04g072108, Ahy_B04g072145, Ahy_B04g072115, Ahy_B04g072136, Ahy_B03g062345, Ahy_A09g043626, Ahy_A09g045792, Ahy_A06g030528, Ahy_A05g023864, Ahy_A04g018189, Ahy_A03g010681, Ahy_A03g011782, Ahy_A01g000346, Ahy_A01g001182
Mixed, incl. Pathogenesis-related protein Bet v I family, and Mature ribosome assembly: Ahy_B09g098339, Ahy_B06g086081, Ahy_B04g072079, Ahy_B04g072136, Ahy_B03g062345, Ahy_A09g045792, Ahy_A03g010681, Ahy_A03g011782, Ahy_A01g000346, Ahy_A01g001182
